A KEGG organism pathway
Organism: Acidipropionibacterium jensenii (Prokaryotes > Bacteria > Actinomycetota > Acidipropionibacterium)
Genes are placed on KEGG's reference pathway by orthology. The organism may not use every step.

## Reaction sequence 1
(1) L-Glutamate => 4-Aminobutanoate. L-Glutamate <=> 4-Aminobutanoate + CO2 (R00261, EC 4.1.1.15). Catalysed by glutamate decarboxylase: C0Z10_10565.
(2) 4-Aminobutanoate <=> Succinate semialdehyde. 4-Aminobutanoate + 2-Oxoglutarate <=> Succinate semialdehyde + L-Glutamate (R01648, EC 2.6.1.19). Catalysed by 4-aminobutyrate aminotransferase: C0Z10_00995; 4-aminobutyrate aminotransferase / (S)-3-amino-2-methylpropionate transaminase / 5-aminovalerate transaminase: gabT (C0Z10_08970).
(3) Succinate semialdehyde => Succinate. Succinate semialdehyde + NAD+ + H2O <=> Succinate + NADH + H+ (R00713, EC 1.2.1.16). Catalysed by succinate-semialdehyde dehydrogenase / glutarate-semialdehyde dehydrogenase: C0Z10_00755, C0Z10_00990. Alternatively: Succinate semialdehyde + NADP+ + H2O <=> Succinate + NADPH + H+ (R00714, EC 1.2.1.16, 1.2.1.79). Catalysed by succinate-semialdehyde dehydrogenase / glutarate-semialdehyde dehydrogenase: C0Z10_00755, C0Z10_00990.

## Further reactions
- Acetyl-CoA <=> Acetoacetyl-CoA. 2 Acetyl-CoA <=> CoA + Acetoacetyl-CoA (R00238, EC 2.3.1.9). Catalysed by acetyl-CoA C-acetyltransferase: C0Z10_12695.
- Succinate <=> Fumarate. Quinone + Succinate <=> Hydroquinone + Fumarate (R02164, EC 1.3.5.1). Catalysed by succinate dehydrogenase flavoprotein subunit: sdhA (C0Z10_07505), sdhA (C0Z10_04920); succinate dehydrogenase iron-sulfur subunit: C0Z10_07500, C0Z10_04925; succinate dehydrogenase cytochrome b subunit: C0Z10_07510, C0Z10_04915.
- Pyruvate => (S)-2-Acetolactate. (S)-2-Acetolactate + CO2 <=> 2 Pyruvate (R00226, EC 2.2.1.6). Catalysed by acetolactate synthase I/II/III large subunit: C0Z10_05185, C0Z10_06250; acetolactate synthase I/III small subunit: C0Z10_05190.
- (S)-2-Acetolactate => (R)-Acetoin. (S)-2-Acetolactate <=> (R)-Acetoin + CO2 (R02948, EC 4.1.1.5). Catalysed by acetolactate decarboxylase: budA (C0Z10_10670).
- Pyruvate => Acetyl-CoA. 2 Reduced ferredoxin + Acetyl-CoA + CO2 + 2 H+ <=> 2 Oxidized ferredoxin + Pyruvate + CoA (R01196, EC 1.2.7.1, 1.2.7.11). Catalysed by 2-oxoglutarate/2-oxoacid ferredoxin oxidoreductase subunit alpha: C0Z10_02870; 2-oxoglutarate/2-oxoacid ferredoxin oxidoreductase subunit beta: C0Z10_02865; pyruvate-ferredoxin/flavodoxin oxidoreductase: nifJ (C0Z10_11765).
- Succinyl-CoA <=> Succinate. Succinyl-CoA + Acetate <=> Acetyl-CoA + Succinate (R10343, EC 2.8.3.18). Catalysed by succinyl-CoA:acetate CoA-transferase: C0Z10_10790.

## Compounds on the reference map, across all species
Pyruvate; Acetyl-CoA; L-Glutamate; 2-Oxoglutarate; Succinate; Succinyl-CoA; Fumarate; Methanol; Butanoyl-CoA; Acetoacetate; Acetone; Succinate semialdehyde; Butanoic acid; Acetoacetyl-CoA; 4-Aminobutanoate; (S)-3-Hydroxy-3-methylglutaryl-CoA; (R)-Malate; Diacetyl; (R)-Acetoin; Crotonoyl-CoA; 4-Hydroxybutanoic acid; (R)-3-Hydroxybutanoate; (S)-3-Hydroxybutanoyl-CoA; Maleic acid; Butanal; (S)-Acetoin; Propan-2-ol; Vinylacetyl-CoA; Glutaconyl-1-CoA; Butanoylphosphate; 2-Hydroxyglutarate; (R,R)-Butane-2,3-diol; (S,S)-Butane-2,3-diol; 2-Hydroxyglutaryl-CoA; (R)-3-Hydroxybutanoyl-CoA; (R)-3-((R)-3-Hydroxybutanoyloxy)butanoate; (S)-2-Acetolactate; 1-Butanol; Poly-beta-hydroxybutyrate; 3-Butynoate; 3-Butyn-1-al; 3-Butyn-1-ol; 4-Hydroxybutyryl-CoA; Methyl acetate; meso-2,3-Butanediol; Propane; Butane

This pathway is Butanoate metabolism - Acidipropionibacterium jensenii.
KEGG pathway aji00650
Class: Metabolism > Carbohydrate metabolism

## Modules complete in this genome
- GABA (gamma-Aminobutyrate) shunt (M00027)

## Related pathways
- Glycolysis / Gluconeogenesis; Citrate cycle (TCA cycle); Alanine, aspartate and glutamate metabolism; Arginine and proline metabolism; Pyruvate metabolism; Vitamin B6 metabolism
